Pyruvate metabolism - Apis dorsata (giant honeybee)
KEGG pathway adr00620
Organism: Apis dorsata (giant honeybee) (Eukaryotes > Animals > Insects > Hymenoptera)
The steps and any description are KEGG's general ones. This genome's genes are matched to them by orthology.
Class: Metabolism > Carbohydrate metabolism

## Pyruvate oxidation, pyruvate => acetyl-CoA (module M00307, complete in this genome)
1. Pyruvate + Thiamin diphosphate => 2-(alpha-Hydroxyethyl)thiamine diphosphate. Pyruvate + Thiamin diphosphate <=> 2-(alpha-Hydroxyethyl)thiamine diphosphate + CO2 (R00014, EC 1.2.4.1). Catalysed by pyruvate dehydrogenase E1 component subunit alpha: 102674952, 102672298; pyruvate dehydrogenase E1 component subunit beta: Pdhb (102674287), 102672551.
2. 2-(alpha-Hydroxyethyl)thiamine diphosphate + Enzyme N6-(lipoyl)lysine <=> [Dihydrolipoyllysine-residue acetyltransferase] S-acetyldihydrolipoyllysine + Thiamin diphosphate (R03270, EC 1.2.4.1). Catalysed by pyruvate dehydrogenase E1 component subunit alpha: 102674952, 102672298; pyruvate dehydrogenase E1 component subunit beta: Pdhb, 102672551.
3. [Dihydrolipoyllysine-residue acetyltransferase] S-acetyldihydrolipoyllysine <=> Acetyl-CoA + Enzyme N6-(dihydrolipoyl)lysine. Acetyl-CoA + Enzyme N6-(dihydrolipoyl)lysine <=> CoA + [Dihydrolipoyllysine-residue acetyltransferase] S-acetyldihydrolipoyllysine (R02569, EC 2.3.1.12). Catalysed by pyruvate dehydrogenase E2 component (dihydrolipoyllysine-residue acetyltransferase): 102678065, muc (102676597).
  Alternative to steps 1-3: Pyruvate => Acetyl-CoA. Pyruvate + CoA + NAD+ <=> Acetyl-CoA + CO2 + NADH + H+ (R00209, EC 1.2.1.104). Catalysed by pyruvate dehydrogenase E1 component subunit alpha: 102674952, 102672298; pyruvate dehydrogenase E1 component subunit beta: Pdhb, 102672551; dihydrolipoyl dehydrogenase: 102681062, 102681718; pyruvate dehydrogenase E2 component (dihydrolipoyllysine-residue acetyltransferase): 102678065, muc.
4. Enzyme N6-(dihydrolipoyl)lysine <=> Enzyme N6-(lipoyl)lysine. Enzyme N6-(dihydrolipoyl)lysine + NAD+ <=> Enzyme N6-(lipoyl)lysine + NADH + H+ (R07618, EC 1.8.1.4). Catalysed by dihydrolipoyl dehydrogenase: 102681062, 102681718.

## Further reactions
  (S)-Malate <=> Pyruvate + CO2. (S)-Malate + NADP+ <=> Pyruvate + CO2 + NADPH + H+ (R00216, EC 1.1.1.40). Catalysed by malate dehydrogenase (oxaloacetate-decarboxylating)(NADP+): Men (102677279), 102675161.
  Oxaloacetate <=> (S)-Malate. (S)-Malate + NAD+ <=> Oxaloacetate + NADH + H+ (R00342, EC 1.1.1.37). Catalysed by malate dehydrogenase: 102672069, Mdh1 (102675146); malate dehydrogenase: 102674966, Mdh2 (102674581), 102681885.
  Phosphoenolpyruvate => Pyruvate. ATP + Pyruvate <=> ADP + Phosphoenolpyruvate (R00200, EC 2.7.1.40). Catalysed by pyruvate kinase: 102671494, 102675314.
  Acetyl phosphate => Acetate. Acetyl phosphate + H2O <=> Acetate + Orthophosphate (R00317, EC 3.6.1.7). Catalysed by acylphosphatase: 102680969, 102674084.
  Acetate <=> Acetyl adenylate. ATP + Acetate <=> Diphosphate + Acetyl adenylate (R00316, EC 6.2.1.1). Catalysed by acetyl-CoA synthetase: AcCoAS (102678952).
  Acetyl adenylate <=> Acetyl-CoA. Acetyl adenylate + CoA <=> AMP + Acetyl-CoA (R00236, EC 6.2.1.1). Catalysed by acetyl-CoA synthetase: AcCoAS.
  Acetyl-CoA => Acetoacetyl-CoA. 2 Acetyl-CoA <=> CoA + Acetoacetyl-CoA (R00238, EC 2.3.1.9). Catalysed by acetyl-CoA C-acetyltransferase: Acat2 (102674803), Acat1 (102677450).
  Pyruvate => Oxaloacetate. ATP + Pyruvate + HCO3- <=> ADP + Orthophosphate + Oxaloacetate (R00344, EC 6.4.1.1). Catalysed by pyruvate carboxylase: PCB (102680342).
  Acetyl-CoA => Malonyl-CoA. ATP + Acetyl-CoA + HCO3- <=> ADP + Orthophosphate + Malonyl-CoA (R00742, EC 6.4.1.2). Catalysed by acetyl-CoA carboxylase / biotin carboxylase 1: ACC (102679863).
  Phosphoenolpyruvate => Pyruvate. Nucleoside triphosphate + Pyruvate <=> NDP + Phosphoenolpyruvate (R02320, EC 2.7.1.40). Catalysed by pyruvate kinase: 102671494, 102675314.
  Oxaloacetate <=> Phosphoenolpyruvate. GTP + Oxaloacetate <=> GDP + Phosphoenolpyruvate + CO2 (R00431, EC 4.1.1.32). Catalysed by phosphoenolpyruvate carboxykinase (GTP): 102675304.
  Oxaloacetate <=> Phosphoenolpyruvate. ITP + Oxaloacetate <=> IDP + Phosphoenolpyruvate + CO2 (R00726, EC 4.1.1.32). Catalysed by phosphoenolpyruvate carboxykinase (GTP): 102675304.
  (S)-Malate <=> Fumarate. (S)-Malate <=> Fumarate + H2O (R01082, EC 4.2.1.2). Catalysed by fumarate hydratase, class II: 102677532.
  (S)-Lactate <=> Pyruvate. (S)-Lactate + NAD+ <=> Pyruvate + NADH + H+ (R00703, EC 1.1.1.27). Catalysed by L-lactate dehydrogenase: 102678766, 102675454, 102676915, 102677158.
  Ethanol <=> Acetaldehyde. Ethanol + NADP+ <=> Acetaldehyde + NADPH + H+ (R00746, EC 1.1.1.2). Catalysed by alcohol dehydrogenase (NADP+): 102675739, 102672508.
  Acetaldehyde <=> Acetate. Acetaldehyde + NAD+ + H2O <=> Acetate + NADH + H+ (R00710, EC 1.2.1.3). Catalysed by aldehyde dehydrogenase (NAD+): Aldh (102679706), 102671474; aldehyde dehydrogenase family 7 member A1: Aldh7A1 (102671172).
  Ethanol <=> Acetaldehyde. Ethanol + NAD+ <=> Acetaldehyde + NADH + H+ (R00754, EC 1.1.1.1). Catalysed by S-(hydroxymethyl)glutathione dehydrogenase / alcohol dehydrogenase: Fdh (102671881).
  (R)-S-Lactoylglutathione => (R)-Lactate. (R)-S-Lactoylglutathione + H2O <=> Glutathione + (R)-Lactate (R01736, EC 3.1.2.6). Catalysed by hydroxyacylglutathione hydrolase: 102679687.
  (R)-Lactaldehyde <=> Methylglyoxal. (R)-Lactaldehyde + NAD+ <=> Methylglyoxal + NADH + H+ (R02527, EC 1.1.1.79). Catalysed by glyoxylate/hydroxypyruvate reductase: 102677566, 102679805.
  (R)-S-Lactoylglutathione <=> Methylglyoxal. (R)-S-Lactoylglutathione <=> Glutathione + Methylglyoxal (R02530, EC 4.4.1.5). Catalysed by lactoylglutathione lyase: Glo1 (102676062).

## Compounds on the reference map, across all species
Pyruvate; Acetyl-CoA; Acetate; Oxaloacetate; Succinate; Formate; Thiamin diphosphate; Phosphoenolpyruvate; Malonyl-CoA; Acetaldehyde; Fumarate; (S)-Malate; (S)-Lactate; Acetyl phosphate; (R)-Lactate; Acetoacetyl-CoA; (S)-Lactaldehyde; Ethanol; Methylglyoxal; (R)-Lactaldehyde; (R)-2-Hydroxybutane-1,2,4-tricarboxylate; (R)-2-Ethylmalate; alpha-Isopropylmalate; Acetylenedicarboxylate; (R)-S-Lactoylglutathione; 2-Hydroxyethylenedicarboxylate; 2-(alpha-Hydroxyethyl)thiamine diphosphate; Acetyl adenylate; 2-Propylmalate; Enzyme N6-(lipoyl)lysine; Enzyme N6-(dihydrolipoyl)lysine; [Dihydrolipoyllysine-residue acetyltransferase] S-acetyldihydrolipoyllysine

## Modules complete in this genome
  Pyruvate oxidation, pyruvate => acetyl-CoA (M00307)

## Related pathways
  Glycolysis / Gluconeogenesis; Citrate cycle (TCA cycle); Fatty acid biosynthesis; Alanine, aspartate and glutamate metabolism; Glycine, serine and threonine metabolism; Valine, leucine and isoleucine biosynthesis; Glyoxylate and dicarboxylate metabolism; Propanoate metabolism; Butanoate metabolism; Nicotinate and nicotinamide metabolism
